Arginine and proline metabolism - Pectobacterium versatile
KEGG pathway pvz00330
Organism: Pectobacterium versatile (Prokaryotes > Bacteria > Enterobacteria > Pectobacterium)
Derived from the reference map by orthology, which does not show that the pathway is active here.
Class: Metabolism > Amino acid metabolism

[Proline biosynthesis, glutamate => proline (module M00015, complete in this genome)]
Step 1: L-Glutamate => L-Glutamyl 5-phosphate. ATP + L-Glutamate <=> ADP + L-Glutamyl 5-phosphate (R00239, EC 2.7.2.11). Catalysed by glutamate 5-kinase: proB (OA04_35490).
Step 2: L-Glutamyl 5-phosphate => L-Glutamate 5-semialdehyde. L-Glutamate 5-semialdehyde + Orthophosphate + NADP+ <=> L-Glutamyl 5-phosphate + NADPH + H+ (R03313, EC 1.2.1.41). Catalysed by glutamate-5-semialdehyde dehydrogenase: proA (OA04_35480).
Step 3: L-Glutamate 5-semialdehyde <=> (S)-1-Pyrroline-5-carboxylate. L-Glutamate 5-semialdehyde <=> (S)-1-Pyrroline-5-carboxylate + H2O (R03314). Non-enzymatic.
Step 4: (S)-1-Pyrroline-5-carboxylate <=> L-Proline. L-Proline + NADP+ <=> (S)-1-Pyrroline-5-carboxylate + NADPH + H+ (R01251, EC 1.5.1.2). Catalysed by pyrroline-5-carboxylate reductase: proC (OA04_37190).

[Proline degradation, proline => glutamate (module M00970, complete in this genome)]
Step 1: L-Proline => (S)-1-Pyrroline-5-carboxylate. L-Proline + Quinone <=> (S)-1-Pyrroline-5-carboxylate + Hydroquinone (R01253, EC 1.5.5.2). Catalysed by RHH-type transcriptional regulator, proline utilization regulon repressor / proline dehydrogenase / delta 1-pyrroline-5-carboxylate dehydrogenase: putA (OA04_42860).
Step 2: (S)-1-Pyrroline-5-carboxylate <=> L-Glutamate 5-semialdehyde. L-Glutamate 5-semialdehyde <=> (S)-1-Pyrroline-5-carboxylate + H2O (R03314). Non-enzymatic.
Step 3: L-Glutamate 5-semialdehyde => L-Glutamate. L-Glutamate 5-semialdehyde + NADP+ + H2O <=> L-Glutamate + NADPH + H+ (R13148, EC 1.2.1.88). Catalysed by RHH-type transcriptional regulator, proline utilization regulon repressor / proline dehydrogenase / delta 1-pyrroline-5-carboxylate dehydrogenase: putA.

[Polyamine biosynthesis, arginine => agmatine => putrescine => spermidine (module M00133, partly present)]
Step 1: L-Arginine => Agmatine. L-Arginine <=> Agmatine + CO2 (R00566, EC 4.1.1.19). Catalysed by arginine decarboxylase: speA (OA04_39650).
Step 2: Agmatine => Putrescine. Reaction R01157. No gene is listed for this step.
Step 3: New starting compound: S-Adenosyl-L-methionine => S-Adenosylmethioninamine. S-Adenosyl-L-methionine + H+ <=> S-Adenosylmethioninamine + CO2 (R00178, EC 4.1.1.50). Catalysed by S-adenosylmethionine decarboxylase: speD (OA04_34230).
Step 4: S-Adenosylmethioninamine + Putrescine => Spermidine. S-Adenosylmethioninamine + Putrescine <=> 5'-Methylthioadenosine + Spermidine (R01920, EC 2.5.1.16). Catalysed by spermidine synthase: speE (OA04_34220).

[Further reactions]
- (S)-1-Pyrroline-5-carboxylate <=> L-Proline. L-Proline + NAD+ <=> (S)-1-Pyrroline-5-carboxylate + NADH + H+ (R01248, EC 1.5.1.2). Catalysed by pyrroline-5-carboxylate reductase: proC.
- L-Ornithine => Putrescine. L-Ornithine <=> Putrescine + CO2 (R00670, EC 4.1.1.17). Catalysed by ornithine decarboxylase: speC (OA04_10030).
- Agmatine => N-Carbamoylputrescine. Agmatine + H2O <=> N-Carbamoylputrescine + Ammonia (R01416, EC 3.5.3.12). Catalysed by agmatine deiminase: aguA (OA04_43640).
- N-Carbamoylputrescine => Putrescine. N-Carbamoylputrescine + H2O <=> Putrescine + CO2 + Ammonia (R01152, EC 3.5.1.53). Catalysed by N-carbamoylputrescine amidase: aguB (OA04_43650).
- 4-Aminobutyraldehyde => 4-Aminobutanoate. 4-Aminobutyraldehyde + NAD+ + H2O <=> 4-Aminobutanoate + NADH + H+ (R02549, EC 1.2.1.19). Catalysed by aminobutyraldehyde dehydrogenase: OA04_28660.
- Putrescine => 4-Aminobutyraldehyde. Putrescine + 2-Oxoglutarate <=> 4-Aminobutyraldehyde + L-Glutamate (R01155, EC 2.6.1.82). Catalysed by putrescine aminotransferase: patA (OA04_28650).
- L-Glutamate 5-semialdehyde => L-Glutamate. L-Glutamate 5-semialdehyde + NAD+ + H2O <=> L-Glutamate + NADH + H+ (R00245, EC 1.2.1.88). Catalysed by RHH-type transcriptional regulator, proline utilization regulon repressor / proline dehydrogenase / delta 1-pyrroline-5-carboxylate dehydrogenase: putA.
- (S)-1-Pyrroline-5-carboxylate => L-Glutamate. (S)-1-Pyrroline-5-carboxylate + NAD+ + 2 H2O <=> L-Glutamate + NADH + H+ (R00707, EC 1.2.1.88). Catalysed by RHH-type transcriptional regulator, proline utilization regulon repressor / proline dehydrogenase / delta 1-pyrroline-5-carboxylate dehydrogenase: putA.
- L-1-Pyrroline-3-hydroxy-5-carboxylate => Hydroxyproline. Hydroxyproline + NAD+ <=> L-1-Pyrroline-3-hydroxy-5-carboxylate + NADH + H+ (R03291, EC 1.5.1.2). Catalysed by pyrroline-5-carboxylate reductase: proC.
- L-1-Pyrroline-3-hydroxy-5-carboxylate => Hydroxyproline. Hydroxyproline + NADP+ <=> L-1-Pyrroline-3-hydroxy-5-carboxylate + NADPH + H+ (R03293, EC 1.5.1.2). Catalysed by pyrroline-5-carboxylate reductase: proC.
- L-4-Hydroxyglutamate semialdehyde => L-erythro-4-Hydroxyglutamate. L-erythro-4-Hydroxyglutamate + NADH + H+ <=> L-4-Hydroxyglutamate semialdehyde + NAD+ + H2O (R05051, EC 1.2.1.88). Catalysed by RHH-type transcriptional regulator, proline utilization regulon repressor / proline dehydrogenase / delta 1-pyrroline-5-carboxylate dehydrogenase: putA.
- L-erythro-4-Hydroxyglutamate => (4R)-4-Hydroxy-2-oxoglutarate. L-erythro-4-Hydroxyglutamate + 2-Oxoglutarate <=> (4R)-4-Hydroxy-2-oxoglutarate + L-Glutamate (R05052, EC 2.6.1.1). Catalysed by aspartate aminotransferase: aatA (OA04_09390); aspartate aminotransferase: aspC (OA04_24840).
- L-erythro-4-Hydroxyglutamate => (4R)-4-Hydroxy-2-oxoglutarate. D-Aspartate + (4R)-4-Hydroxy-2-oxoglutarate <=> Oxaloacetate + L-erythro-4-Hydroxyglutamate (R05053, EC 2.6.1.21). Catalysed by D-alanine transaminase: dat_2 (OA04_31180).
- L-1-Pyrroline-3-hydroxy-5-carboxylate => L-erythro-4-Hydroxyglutamate. L-1-Pyrroline-3-hydroxy-5-carboxylate + NAD+ + 2 H2O <=> L-erythro-4-Hydroxyglutamate + NADH + H+ (R04444, EC 1.2.1.88). Catalysed by RHH-type transcriptional regulator, proline utilization regulon repressor / proline dehydrogenase / delta 1-pyrroline-5-carboxylate dehydrogenase: putA.
- L-1-Pyrroline-3-hydroxy-5-carboxylate => L-erythro-4-Hydroxyglutamate. L-1-Pyrroline-3-hydroxy-5-carboxylate + NADP+ + 2 H2O <=> L-erythro-4-Hydroxyglutamate + NADPH + H+ (R04445, EC 1.2.1.88). Catalysed by RHH-type transcriptional regulator, proline utilization regulon repressor / proline dehydrogenase / delta 1-pyrroline-5-carboxylate dehydrogenase: putA.

[Compounds on the reference map, across all species]
Peptide; S-Adenosyl-L-methionine; Pyruvate; L-Glutamate; Glyoxylate; L-Arginine; L-Ornithine; Urea; Putrescine; L-Proline; Agmatine; Sarcosine; p-Coumaroyl-CoA; Creatine; Spermidine; 4-Aminobutanoate; Feruloyl-CoA; 5-Aminopentanoate; N-Carbamoylputrescine; L-Aspartate 4-semialdehyde; Nitric oxide; 4-Aminobutyraldehyde; Guanidinoacetate; Spermine; D-Proline; Creatinine; Homocarnosine; 1,3-Diaminopropane; 4-Guanidinobutanoate; N-Carbamoylsarcosine; 5-Amino-2-oxopentanoic acid; S-Adenosylmethioninamine; Hydroxyproline; L-Glutamate 5-semialdehyde; N-Acetyl-L-glutamate 5-semialdehyde; Nopaline; Phosphocreatine; N-Methylhydantoin; 4-Guanidinobutanal; N-Acetylputrescine; 4-Acetamidobutanoate; 4-Guanidinobutanamide; Phosphoguanidinoacetate; L-Glutamyl 5-phosphate; N2-Succinyl-L-arginine; Norspermidine; N2-Succinyl-L-ornithine; 1-Pyrroline-2-carboxylate; 5-Guanidino-2-oxopentanoate; (S)-1-Pyrroline-5-carboxylate; Octopine; L-1-Pyrroline-3-hydroxy-5-carboxylate; trans-3-Hydroxy-L-proline; N-Succinyl-L-glutamate; N-Succinyl-L-glutamate 5-semialdehyde; N(omega)-Hydroxyarginine; N4-Acetylaminobutanal; L-4-Hydroxyglutamate semialdehyde; L-Arginine phosphate; (4R)-4-Hydroxy-2-oxoglutarate; L-erythro-4-Hydroxyglutamate; Feruloylputrescine; gamma-L-Glutamylputrescine; gamma-Glutamyl-gamma-aminobutyraldehyde; 4-(L-gamma-Glutamylamino)butanoate; Carboxyspermidine; Carboxynorspermidine; p-Coumaroylputrescine; cis-3-Hydroxy-L-proline; N1-(3-Aminopropyl)agmatine; N1-[(S)-3-amino-3-carboxypropyl]agmatine

[Modules complete in this genome]
- Proline biosynthesis, glutamate => proline (M00015)
- Proline degradation, proline => glutamate (M00970)

[Related pathways]
- Citrate cycle (TCA cycle); Arginine biosynthesis; Alanine, aspartate and glutamate metabolism; Glycine, serine and threonine metabolism; Cysteine and methionine metabolism; Lysine degradation; beta-Alanine metabolism; D-Amino acid metabolism; Glutathione metabolism; Glyoxylate and dicarboxylate metabolism; Butanoate metabolism; Pantothenate and CoA biosynthesis
